Organism: Digitaria exilis
Source: MapMan bin assignment (PLAZA 5.0)

Genes assigned to this bin (5):
Dexi2A01G0030820, Dexi5A01G0028940, Dexi5B01G0029190, Dexi9A01G0036570, Dexi9B01G0035230

MapMan bin: Protein homeostasis > proteolysis > metallopeptidase activities > M16 families > peptidase (Nardilysin-like)
Identifier: 19.4.5.4.2
Parent bin: Protein homeostasis > proteolysis > metallopeptidase activities > M16 families
